LPS O-antigen biosynthesis in Yersinia pseudotuberculosis

Class: Bacterial outer membrane biogenesis. Proteins placed by automatic annotation (unreviewed entries).

Member: dTDP-4-dehydrorhamnose reductase (EC 1.1.1.133). Genes: altB (C8YS82)
  dTDP-beta-L-rhamnose + NADP(+) = dTDP-4-dehydro-beta-L-rhamnose + NADPH + H(+) [RHEA:21796]
